# Selenocompound metabolism - Pseudomonas ogarae SWRI108
KEGG pathway pza00450
Organism: Pseudomonas ogarae SWRI108 (Prokaryotes > Bacteria > other Gammaproteobacteria > Pseudomonas)
Genes are placed on KEGG's reference pathway by orthology. The organism may not use every step.
Class: Metabolism > Metabolism of other amino acids

Reactions
* Hydrogen selenide => Selenophosphoric acid. ATP + Hydrogen selenide + H2O <=> AMP + Selenophosphoric acid + Orthophosphate (R03595, EC 2.7.9.3). Catalysed by selenide, water dikinase: selD (HU749_011185).
* Selenate => Adenylyl selenate. ATP + Selenate <=> Diphosphate + Adenylyl selenate (R04929, EC 2.7.7.4). Catalysed by bifunctional enzyme CysN/CysC: cysN (HU749_024865); sulfate adenylyltransferase subunit 2: cysD (HU749_024870).
* L-Selenocysteine => L-Selenocystathionine. O-Phosphorylhomoserine + L-Selenocysteine <=> L-Selenocystathionine + Orthophosphate (R04944, EC 2.5.1.48). Catalysed by cystathionine gamma-synthase: HU749_026415.
* L-Selenocystathionine => Selenohomocysteine. L-Selenocystathionine + H2O <=> Selenohomocysteine + Ammonia + Pyruvate (R04941, EC 4.4.1.13). Catalysed by cysteine-S-conjugate beta-lyase: HU749_015560.
* Selenohomocysteine => L-Selenomethionine. Selenohomocysteine + 5-Methyltetrahydropteroyltri-L-glutamate <=> L-Selenomethionine + Tetrahydropteroyltri-L-glutamate (R09365, EC 2.1.1.13, 2.1.1.14). Catalysed by 5-methyltetrahydrofolate--homocysteine methyltransferase: metH (HU749_011525); 5-methyltetrahydropteroyltriglutamate--homocysteine methyltransferase: metE (HU749_023740).
* L-Selenomethionine => Selenomethionyl-tRNA(Met). ATP + L-Selenomethionine + tRNA(Met) <=> AMP + Diphosphate + Selenomethionyl-tRNA(Met) (R04773, EC 6.1.1.10). Catalysed by methionyl-tRNA synthetase: metG (HU749_023130).
* L-Selenocysteine => L-Selenocystathionine. O-Succinyl-L-homoserine + L-Selenocysteine <=> L-Selenocystathionine + Succinate (R04946, EC 2.5.1.48). Catalysed by cystathionine gamma-synthase: HU749_026415.
* Selenite => Hydrogen selenide. Hydrogen selenide + 3 NADP+ + 3 H2O <=> Selenite + 3 NADPH + 5 H+ (R03596, EC 1.8.1.9). Catalysed by thioredoxin reductase (NADPH): trxB (HU749_018925).
* Methylselenic acid => Methaneselenol. 2 NADPH + 2 H+ + Methylselenic acid <=> 2 NADP+ + 2 H2O + Methaneselenol (R09372, EC 1.8.1.9). Catalysed by thioredoxin reductase (NADPH): trxB.

Compounds on the reference map, across all species
Protein; L-Alanine; Hydrogen selenide; Dimethyl selenide; Selenophosphoric acid; L-Selenomethionine; Selenomethionyl-tRNA(Met); Selenite; Adenylyl selenate; L-Selenocysteine; Se-Methyl-L-selenocysteine; Se-Methylselenomethionine; gamma-Glutamyl-Se-methylselenocysteine; Selenate; Selenohomocysteine; L-Selenocystathionine; Methaneselenol; L-Seryl-tRNA(Sec); L-Selenocysteinyl-tRNA(Sec); O-Phosphoseryl-tRNA(Sec); Selenodiglutathione; Glutathioselenol; Trimethylselenonium; 1-Methylseleno-N-acetyl-D-galactosamine; Methylselenic acid; Methylselenopyruvate; Methylselenocysteine Se-oxide
